Organism: Sorangium cellulosum So ce56, genome GCF_000067165.1 (Myxococcota); 11 of 11 orthologous groups of one pathway present.

- PrsA, Phosphoribosylpyrophosphate synthetase (COG0462; EC 2.7.6.1): SCE_RS33545 (WP_012239158.1, 307 aa), SCE_RS35565 (WP_044966563.1, 320 aa)
  D-ribose 5-phosphate + ATP = 5-phospho-alpha-D-ribose 1-diphosphate + AMP + H(+)
- HisG, ATP phosphoribosyltransferase (COG0040; EC 2.4.2.17): SCE_RS46805 (WP_012241753.1, 211 aa)
  1-(5-phospho-beta-D-ribosyl)-ATP + diphosphate = 5-phospho-alpha-D-ribose 1-diphosphate + ATP
- HisI2, Phosphoribosyl-ATP pyrophosphohydrolase (COG0140; EC 3.6.1.31): SCE_RS02070 (WP_012233032.1, 229 aa)
  1-(5-phospho-beta-D-ribosyl)-ATP + H2O = 1-(5-phospho-beta-D-ribosyl)-5'-AMP + diphosphate + H(+)
- HisI1, Phosphoribosyl-AMP cyclohydrolase (COG0139; EC 3.5.4.19): SCE_RS02070 (WP_012233032.1, 229 aa)
  1-(5-phospho-beta-D-ribosyl)-5'-AMP + H2O = 1-(5-phospho-beta-D-ribosyl)-5-[(5-phospho-beta-D-ribosylamino)methylideneamino]imidazole-4-carboxamide
- HisA, Phosphoribosylformimino-5-aminoimidazole carboxamide ribonucleotide (ProFAR) isomerase (COG0106; EC 5.3.1.16): SCE_RS14430 (WP_012235445.1, 241 aa)
  1-(5-phospho-beta-D-ribosyl)-5-[(5-phospho-beta-D-ribosylamino)methylideneamino]imidazole-4-carboxamide = 5-[(5-phospho-1-deoxy-D-ribulos-1-ylimino)methylamino]-1-(5-phospho-beta-D-ribosyl)imidazole-4-carboxamide
- HisF, Imidazole glycerol-phosphate, synthase subunit (COG0107; EC 4.3.2.10): SCE_RS30230 (WP_012238514.1, 270 aa)
  5-[(5-phospho-1-deoxy-D-ribulos-1-ylimino)methylamino]-1-(5-phospho-beta-D-ribosyl)imidazole-4-carboxamide + L-glutamine = D-erythro-1-(imidazol-4-yl)glycerol 3-phosphate + 5-amino-1-(5-phospho-beta-D-ribosyl)imidazole-4-carboxamide + L-glutamate + H(+)
- HisH, Imidazole glycerol-phosphate synthase, glutamine amidotransferase subunit (COG0118; EC 4.3.2.10): SCE_RS14480 (WP_012235455.1, 225 aa)
  5-[(5-phospho-1-deoxy-D-ribulos-1-ylimino)methylamino]-1-(5-phospho-beta-D-ribosyl)imidazole-4-carboxamide + L-glutamine = D-erythro-1-(imidazol-4-yl)glycerol 3-phosphate + 5-amino-1-(5-phospho-beta-D-ribosyl)imidazole-4-carboxamide + L-glutamate + H(+)
- HisB2, Imidazole glycerol-phosphate dehydratase (COG0131; EC 4.2.1.19): SCE_RS14485 (WP_044964903.1, 195 aa)
  D-erythro-1-(imidazol-4-yl)glycerol 3-phosphate = 3-(imidazol-4-yl)-2-oxopropyl phosphate + H2O
- HisB1/GmhB, Histidinol phosphatase, HAD superfamily (COG0241; EC 3.1.3.15): SCE_RS19205 (WP_012236378.1, 225 aa), SCE_RS38580 (WP_012240136.1, 636 aa)
  L-histidinol phosphate + H2O = L-histidinol + phosphate
- HIS2, Histidinol phosphatase, PHP family (COG1387; EC 3.1.3.15): SCE_RS45000 (WP_044967319.1, 575 aa)
  L-histidinol phosphate + H2O = L-histidinol + phosphate
- HisD, Histidinol dehydrogenase (COG0141; EC 1.1.1.23): SCE_RS12620 (WP_012235096.1, 460 aa)
  L-histidinol + 2 NAD(+) + H2O = L-histidine + 2 NADH + 3 H(+)

Pathway or system: Histidine biosynthesis.
